Beta-carotene biosynthesis in Colletotrichum tanaceti

Class: Carotenoid biosynthesis. Proteins placed by automatic annotation (unreviewed entries).

Member: lycopene beta-cyclase (EC 5.5.1.19); 15-cis-phytoene synthase (EC 2.5.1.32). Genes: CTA1_4029 (A0A4U6XJQ4)
  all-trans-lycopene = gamma-carotene [RHEA:32219]
  gamma-carotene = all-trans-beta-carotene [RHEA:32239]
  2 (2E,6E,10E)-geranylgeranyl diphosphate = 15-cis-phytoene + 2 diphosphate [RHEA:34475]
